Hexose metabolism in Massilia oculi

Class: Carbohydrate metabolism. Proteins placed by automatic annotation (unreviewed entries).

Member: aldose 1-epimerase (EC 5.1.3.3). Genes: DIR46_06860 (A0A2S2DQJ1)
  alpha-D-glucose = beta-D-glucose [RHEA:10264]
